Clusters of the STRING functional association network
Organism: Bacteroides thetaiotaomicron VPI-5482
Each line gives the genes, then the name.

mltG, BT_0700, BT_0743, BT_0943, murB, murA, BT_2501, BT_3443, ftsZ, ftsA, BT_3446, murC, murG, BT_3449, murD, mraY, murE, BT_3453, BT_3454, rsmH, mraZ, murF, BT_3711, BT_3712, ddl, BT_3714, BT_3715, BT_3716, BT_3813, BT_3814, BT_3815, BT_3816, BT_3817, BT_3926, BT_3998, BT_3999, BT_4000, BT_4001, BT_4002 -> Mixed, incl. Peptidoglycan biosynthetic process, and Regulation of cell shape
mltG, BT_0700, BT_0743, BT_0943, murB, murA, BT_2501, BT_3443, ftsZ, ftsA, BT_3446, murC, murG, BT_3449, murD, mraY, murE, BT_3453, BT_3454, rsmH, mraZ, murF, BT_3813, BT_3814, BT_3815, BT_3816, BT_3817, BT_3926, BT_3998, BT_3999, BT_4000, BT_4001, BT_4002 -> Mixed, incl. Peptidoglycan biosynthetic process, and Peptidoglycan glycosyltransferase activity
BT_0701, BT_0702, BT_0703, BT_0705, BT_2096 -> Mixed, incl. Lipid A 3-O-deacylase (PagL), and Chloramphenicol acetyltransferase
BT_0943, murB, murA, BT_3443, ftsZ, ftsA, BT_3446, murC, murG, BT_3449, murD, mraY, murE, BT_3453, BT_3454, rsmH, mraZ, murF, BT_3813, BT_3814, BT_3815, BT_3816, BT_3817 -> Cell cycle, and Penicillin-binding protein, transpeptidase
BT_0167, BT_0168, BT_0221, BT_0374, BT_1392, BT_1484, BT_1510, BT_1518, BT_1519, BT_1520, BT_1699, BT_1700, BT_1707, BT_1746, BT_1828, BT_2012, BT_2030, BT_2209, BT_2210, BT_2405, radA, BT_2407, BT_2408, BT_2409, BT_2553, BT_2554, BT_2555, BT_2556, BT_2557, BT_3001, BT_3083, BT_3145, BT_3147, BT_3148, BT_3149, BT_3150, BT_3151, BT_3152, BT_3153, BT_3327, BT_3432, BT_3490, BT_3548, BT_3637, recG, BT_4046, BT_4229, BT_4293, BT_4445, BT_4530, BT_4600, BT_4630, BT_4731, BT_4732, BT_4733 -> Mixed, incl. Predicted AAA-ATPase, and AAA domain, group 14
BT_0167, BT_0168, BT_0221, BT_0374, BT_1392, BT_1484, BT_1510, BT_1518, BT_1519, BT_1520, BT_1699, BT_1700, BT_1707, BT_1746, BT_1828, BT_2012, BT_2030, BT_2209, BT_2210, BT_2405, radA, BT_2407, BT_2408, BT_2409, BT_2553, BT_2554, BT_2555, BT_2556, BT_2557, BT_3001, BT_3083, BT_3327, BT_3432, BT_3490, BT_3548, BT_3637, recG, BT_4046, BT_4229, BT_4293, BT_4445, BT_4530, BT_4600, BT_4630, BT_4731, BT_4732, BT_4733 -> Mixed, incl. Predicted AAA-ATPase, and AAA domain, group 14
BT_0167, BT_0168, BT_0221, BT_0374, BT_1392, BT_1484, BT_1510, BT_1518, BT_1519, BT_1520, BT_1699, BT_1700, BT_1707, BT_1746, BT_1828, BT_2012, BT_2030, BT_2209, BT_2210, BT_2405, radA, BT_2407, BT_2408, BT_2409, BT_3001, BT_3083, BT_3327, BT_3432, BT_3490, BT_3548, BT_3637, recG, BT_4046, BT_4229, BT_4293, BT_4445, BT_4530, BT_4600, BT_4630, BT_4731, BT_4732, BT_4733 -> Mixed, incl. Predicted AAA-ATPase, and AAA domain, group 14
BT_0167, BT_0168, BT_0221, BT_0374, BT_1392, BT_1484, BT_1510, BT_1518, BT_1519, BT_1520, BT_1699, BT_1700, BT_1707, BT_1746, BT_1828, BT_2012, BT_2030, BT_2209, BT_2210, BT_3001, BT_3083, BT_3327, BT_3432, BT_3490, BT_3548, BT_3637, recG, BT_4046, BT_4229, BT_4293, BT_4445, BT_4530, BT_4600, BT_4630, BT_4731, BT_4732, BT_4733 -> Mixed, incl. Predicted AAA-ATPase, and AAA domain
BT_0221, BT_0374, BT_1392, BT_1484, BT_1510, BT_1699, BT_1700, BT_1746, BT_1828, BT_2012, BT_2030, BT_3001, BT_3083, BT_3327, BT_3432, BT_3490, BT_3548, BT_3637, recG, BT_4046, BT_4229, BT_4293, BT_4445, BT_4530, BT_4600, BT_4630 -> Predicted AAA-ATPase, and AAA domain
BT_1392, BT_1484, BT_1510, BT_1699, BT_1700, BT_2030, BT_3432, BT_3637, BT_4046, BT_4445, BT_4600 -> Predicted AAA-ATPase, and Recombination-promoting nuclease RpnA
BT_1510, BT_1699, BT_1700, BT_3432, BT_4445 -> PD-(D/E)XK nuclease superfamily, and Recombination-promoting nuclease RpnA
murB, murA, ftsZ, ftsA, BT_3446, murC, murG, BT_3449, murD, mraY, murE, BT_3453, BT_3454, rsmH, mraZ, murF -> Cell cycle, and PASTA domain
ftsZ, ftsA, BT_3446, murC, murG, BT_3449, murD, mraY, murE, BT_3453, murF -> Cell cycle
BT_0221, BT_2012, BT_3001, BT_3083, BT_3490, BT_3548, BT_4229 -> AAA domain, and Helix-turn-helix, type 11
BT_0167, BT_0168, BT_1707, BT_2209, BT_2210 -> Nucleotidyltransferase domain, and Ribonuclease HepT-like
murC, murG, BT_3449, murD, mraY -> Mur ligase, C-terminal, and Vancomycin resistance
BT_2405, radA, BT_2407, BT_2408, BT_2409 -> Mixed, incl. FAD binding, and Recombinational repair
BT_2553, BT_2554, BT_2555, BT_2556, BT_2557 -> Mixed, incl. PD-(D/E)XK nuclease superfamily, and Helix-turn-helix XRE-family like proteins
BT_3149, BT_3150, BT_3151, BT_3152, BT_3153 -> Mixed, incl. Helix-turn-helix domain, and RecG, C-terminal domain superfamily
BT_0432, BT_1821, BT_1931, BT_2222, BT_2278, BT_2279, BT_2280, BT_2589, BT_3040, BT_3041, BT_3042, BT_4010, BT_4011, BT_4012, BT_4051, BT_4052, BT_4053, BT_4343, BT_4344, rnz, BT_4347, BT_4348, BT_4349, BT_4515, BT_4516, BT_4517, BT_4518, BT_4519, BT_4520, BT_4523, BT_4534, BT_4535, BT_4536, BT_4537, BT_4538, BT_4539, BT_4540, BT_4541, BT_4542, BT_4543, BT_4627, BT_4628, BT_4629 -> Mixed, incl. DNA modification, and Virulence protein RhuM-like
BT_2278, BT_2279, BT_2280, BT_2589, BT_3040, BT_3041, BT_3042, BT_4051, BT_4052, BT_4053, BT_4515, BT_4516, BT_4517, BT_4518, BT_4519, BT_4520, BT_4523, BT_4534, BT_4535, BT_4536, BT_4537, BT_4538, BT_4539, BT_4540, BT_4541, BT_4542, BT_4543 -> Mixed, incl. DNA modification, and Virulence protein RhuM-like
BT_2589, BT_4515, BT_4516, BT_4517, BT_4518, BT_4519, BT_4520, BT_4523, BT_4534, BT_4535, BT_4536, BT_4537, BT_4538, BT_4539, BT_4540, BT_4541, BT_4542, BT_4543 -> DNA modification, and Domain of unknown function DUF262
BT_2589, BT_4523, BT_4534, BT_4535, BT_4536, BT_4537, BT_4538, BT_4539, BT_4540, BT_4541, BT_4542, BT_4543 -> DNA restriction-modification system, and DNA methylase, adenine-specific
BT_2589, BT_4523, BT_4535, BT_4538, BT_4540, BT_4543 -> DNA restriction-modification system, and DNA methylase, adenine-specific
BT_4516, BT_4517, BT_4518, BT_4519, BT_4520 -> Mixed, incl. Restriction system, and Domain of unknown function DUF262
BT_2278, BT_2279, BT_2280, BT_3040, BT_3041, BT_3042 -> Mixed, incl. Virulence protein RhuM-like, and Phosphoribosyltransferase-like
BT_0432, BT_1821, BT_1931, BT_2222, BT_4010, BT_4011, BT_4012, BT_4343, BT_4344, rnz, BT_4347, BT_4348, BT_4349, BT_4627, BT_4628, BT_4629 -> Mixed, incl. Site-specific DNA-methyltransferase (adenine-specific) activity, and RNA 3-end processing
BT_1821, BT_1931, BT_2222, BT_4010, BT_4011, BT_4012, BT_4343, BT_4344, BT_4627, BT_4628, BT_4629 -> Mixed, incl. Site-specific DNA-methyltransferase (adenine-specific) activity, and Recombinational repair
BT_1821, BT_1931, BT_2222, BT_4343, BT_4344 -> Mixed, incl. DNA2/NAM7-like helicase, and TaqI-like C-terminal specificity domain
BT_0432, rnz, BT_4347, BT_4348, BT_4349 -> Mixed, incl. RNA 3-end processing, and Non-specific endonuclease
BT_2080, BT_4474, BT_4475, BT_4476, BT_4477, BT_4478, BT_4611, BT_4612, BT_4613, BT_4614 -> Mixed, incl. Lysine degradation, and Symport
BT_4474, BT_4611, BT_4612, BT_4613, BT_4614 -> Lysine degradation, and HslJ-like superfamily
BT_2080, BT_4475, BT_4476, BT_4477, BT_4478 -> Mixed, incl. Symport, and Serine dehydratase alpha chain
BT_0534, BT_1919, BT_1920, BT_2164, BT_4598, BT_4599, BT_4603, BT_4604, BT_4605, BT_4606, BT_4607, BT_4608, BT_4609 -> Mixed, incl. Conserved hypothetical protein 698, and Taxis
BT_4603, BT_4604, BT_4605, BT_4606, BT_4607, BT_4608, BT_4609 -> Mixed, incl. Taxis, and Conserved hypothetical protein 698
BT_1919, BT_1920, BT_2164, BT_4598, BT_4599 -> Mixed, incl. LysR, substrate-binding, and Conserved hypothetical protein 698
BT_0379, BT_0463, BT_0464, BT_0465, BT_0466, BT_0599, BT_0623, BT_0725, BT_0828, BT_0829, BT_1059, BT_1338, BT_1339, BT_1340, BT_1341, BT_1342, BT_1343, BT_1344, BT_1345, BT_1346, BT_1347, BT_1348, BT_1349, BT_1350, BT_1351, BT_1352, BT_1353, BT_1354, BT_1355, BT_1356, BT_1357, BT_1358, BT_1730, BT_2016, BT_2017 -> O-Antigen nucleotide sugar biosynthesis, and Glycosyl transferase family 2
BT_0379, BT_0463, BT_0464, BT_0465, BT_0466, BT_0599, BT_0623, BT_0725, BT_0828, BT_0829, BT_1059, BT_1338, BT_1341, BT_1342, BT_1349, BT_1730, BT_2016, BT_2017 -> Polyketide sugar unit biosynthesis, and UDP-glucuronate metabolic process
BT_0463, BT_0464, BT_0465, BT_0466, BT_0725, BT_0828, BT_1338, BT_1349, BT_1730, BT_2016, BT_2017 -> Polyketide sugar unit biosynthesis
BT_0463, BT_0464, BT_0465, BT_0466, BT_2016, BT_2017 -> Acarbose and validamycin biosynthesis, and dTDP-4-dehydrorhamnose reductase family
